FMN biosynthesis in Actibacterium atlanticum

Class: Cofactor biosynthesis. Proteins placed by automatic annotation (unreviewed entries).

Sub-pathway: FMN from riboflavin (ATP route)
Step 1 of 1: riboflavin kinase (EC 2.7.1.26); FAD synthase (EC 2.7.7.2). Genes: ATO10_05137 (A0A058ZP77)
  riboflavin + ATP = FMN + ADP + H(+) [RHEA:14357]
  FMN + ATP + H(+) = FAD + diphosphate [RHEA:17237]
